queuosine biosynthesis I (de novo)

Organism: Synechococcus sp. PCC 11901
Source: CyanoCyc_PCC11901 (gene list; steps from MetaCyc) (computationally predicted pathway/genome database)

Identifier: PWY-6700
Pathway class: Queuosine Biosynthesis and Salvage
Linked pathways: preQ0 -> preQ0 biosynthesis
Expected taxonomic range: Bacteria

Reactions in order:
1. preQ0 + 2 NADPH + 3 H+ => preQ1 + 2 NADP+ (EC 1.7.1.13; RXN0-4022)
2. a guanine34 in tRNA + preQ1 => a 7-aminomethyl-7-deazaguanosine34 in tRNA + guanine (EC 2.4.2.29; RXN0-1321)
3. S-adenosyl-L-methionine + a 7-aminomethyl-7-deazaguanosine34 in tRNA => an epoxyqueuosine34 in tRNA + adenine + L-methionine + H+ (EC 2.4.99.17; RXN0-1342)
4. an epoxyqueuosine34 in tRNA + a reduced two electron carrier => a queuosine34 in tRNA + an oxidized electron carrier + H2O (EC 1.17.99.6; RXN-12104)

Genes (4): FEK30_RS12110, FEK30_RS03565, FEK30_RS10120, FEK30_RS14105
